Organism: Schizosaccharomyces pombe

Inferred computationally, by protein orthology, from the curated human pathway; names of forms and residue numbers follow that pathway's proteins.

Steps:

(1) MAF1 translocates to the nucleus
MAF1 [cytosol] => MAF1 [nucleoplasm]
Evidence (PubMed): 20233713

Participating genes (1): maf1

These steps make up the pathway: Regulation of PTEN gene transcription
Reactome R-SPO-8943724

Part of: PTEN Regulation

Evidence (PubMed): 18487508, 19884659, 11781575, 21289308, 18172008, 25728608, 16702404, 11378386, 17974977, 19440552, 16418168, 26910647, 11545734